Alanine, aspartate and glutamate metabolism in Streptococcus symci
Subsystem of 2588991.3 (emmamglass/ProbioticsAndWomensHealth), a genome-scale metabolic model of Streptococcus symci. It holds 11 reactions and 13 genes.
The model file names no subsystems; reactions are grouped by the subsystem or pathway that their identifiers have in BiGG, VMH, KEGG or MetaCyc, so a group may be only a fragment of its pathway.
Identifiers like lfb:C1X05_09295 are KEGG genes, often of other species, which seem to stand in for this genome's matching genes.

1. Glucosamine--Fructose-6-Phosphate Aminotransferase (Isomerizing) (rxn32371_c), EC 2.6.1.16
   D-fructose-6-phosphate + L-Glutamine <-> D-Glucosamine phosphate + L-Glutamate  (cytosol)
   Genes: lfb:C1X05_09295 or sgw:D7D53_00155

2. Glutamate-Ammonia Ligase (rxn19836_c), EC 6.3.1.2
   ATP + NH3 + L-Glutamate -> ADP + Phosphate + L-Glutamine + H+  (cytosol)
   Genes: sor:SOR_0365

3. GLUN (rxn30680_c), EC 3.5.1.2, 3.5.1.38, 6.3.5.4
   H2O + L-Glutamine -> NH3 + L-Glutamate  (cytosol)
   Genes: haxi:HAALTHF_04080n or std:SPPN_06340 or sgw:D7D53_02675

4. Glutamate Dehydrogenase 2 (rxn27887_c), EC 1.4.1.3, 1.4.1.4
   H2O + NADP + L-Glutamate <-> NADPH + NH3 + 2-Oxoglutarate + H+  (cytosol)
   Genes: sgw:D7D53_05110 or poc:NCTC13071_01678

5. ALT (rxn38029_c), EC 2.6.1.2
   2-Oxoglutarate + L-Alanine <-> Pyruvate + L-Glutamate  (cytosol)
   Genes: sgw:D7D53_07760

6. GOGAT (rxn27889_c), EC 1.4.1.13
   NADP + 2 L-Glutamate <-> NADPH + 2-Oxoglutarate + L-Glutamine + H+  (cytosol)
   Genes: poc:NCTC13071_01678

7. L-Aspartate:ammonia ligase (AMP-forming) (rxn00340_c), EC 6.3.1.1, 6.3.5.4
   ATP + NH3 + L-Aspartate -> L-Asparagine + PPi + AMP + 2 H+  (cytosol)
   Genes: sgw:D7D53_07590

8. ASNN (rxn30618_c), EC 3.5.1.1, 3.5.1.38
   H2O + L-Asparagine -> NH3 + L-Aspartate  (cytosol)
   Genes: lec:LGMK_02530 or spn:SP_1998

9. L-Citrulline:L-aspartate ligase (AMP-forming) (rxn01434_c), EC 6.3.4.5
   ATP + L-Aspartate + Citrulline -> PPi + AMP + 2 H+ + L-Argininosuccinate  (cytosol)

10. 2-(Nomega-L-Arginino)Succinate Arginine-Lyase (Fumarate-Forming) (rxn00802_c), EC 4.3.2.1
   L-Argininosuccinate <-> L-Arginine + Fumarate  (cytosol)

11. L-Asparagine:2-oxo-acid aminotransferase (rxn05984_c), EC 2.6.1.14
   2-Oxo acid + L-Asparagine <-> 2-Oxosuccinamate + L-Amino acid  (cytosol)
   Genes: smb:smi_1527